# Cell wall > cell wall proteins > expansins > alpha-type expansin

Organism: Arabidopsis thaliana
Source: MapMan bin assignment (Mercator4 X4, Ensembl Plants 39)

Genes assigned to this bin (19):
- EXPA7 (expansin A7)
- EXPA11 (expansin 11)
- EXPA10 (expansin A10)
- EXPA20 (expansin A20)
- EXPA18 (expansin A18)
- EXPA16 (expansin A16)
- EXP26 (expansin-A25 protein)
- EXPA1 (expansin A1)
- EXPA13 (expansin A13)
- EXPA9 (expansin A9)
- EXPA22 (expansin A22)
- EXPA12 (expansin 12)
- EXPA2 (expansin A2)
- EXP3 (Barwin-like endoglucanases superfamily protein)
- EXPA21 (expansin A21)
- EXPA14 (expansin A14)
- EXPA25 (expansin A25)
- EXPA24 (expansin A24)
- EXPA23 (expansin A23)

Identifier: 21.4.2.1
Parent bin: Cell wall > cell wall proteins > expansins
